Reactions with no subsystem in Photobacterium phosphoreum (part 1 of 3)
Subsystem of Photobacterium_phosphoreum_S20_bc16__testmultiplegenomes.RAST.fbamodel (TheMEMOLab/SalmonMicrobialGenomeAtlas_SMGA), a genome-scale metabolic model of Photobacterium phosphoreum. It holds 324 reactions and 267 genes.

reaction | equation | compartment | EC | gene rule | PMID
succinate dehyrdogenase | FADH2 + Ubiquinone-8 -> FAD + H+ + Ubiquinol-8 | cytosol_0 | - | Photobacterium_phosphoreum_S20_bc16__testmultiplegenomes.RAST.CDS.886 or Photobacterium_phosphoreum_S20_bc16__testmultiplegenomes.RAST.CDS.885 | -
lactate oxidation | L-Lactate + Ubiquinone-8 -> Pyruvate + Ubiquinol-8 | cytosol_0 | 1.1.2.3 | Photobacterium_phosphoreum_S20_bc16__testmultiplegenomes.RAST.CDS.268 | -
UTP pyruvate 2 O phosphotransferase | Pyruvate + UTP -> UDP + Phosphoenolpyruvate + H+ | cytosol_0 | 2.7.1.40 | Photobacterium_phosphoreum_S20_bc16__testmultiplegenomes.RAST.CDS.1457 or Photobacterium_phosphoreum_S20_bc16__testmultiplegenomes.RAST.CDS.4467 or Photobacterium_phosphoreum_S20_bc16__testmultiplegenomes.RAST.CDS.716 | -
CTP pyruvate 2 O phosphotransferase | Pyruvate + CTP -> Phosphoenolpyruvate + H+ + CDP | cytosol_0 | 2.7.1.40 | Photobacterium_phosphoreum_S20_bc16__testmultiplegenomes.RAST.CDS.4467 or Photobacterium_phosphoreum_S20_bc16__testmultiplegenomes.RAST.CDS.1457 or Photobacterium_phosphoreum_S20_bc16__testmultiplegenomes.RAST.CDS.716 | -
ribonucleoside-diphosphate reductase (CDP) (glutaredoxin) | CDP + glutaredoxin (reduced) <-> H2O + dCDP + glutaredoxin (oxidized) | cytosol_0 | - | Photobacterium_phosphoreum_S20_bc16__testmultiplegenomes.RAST.CDS.707 | -
ribonucleoside-diphosphate reductase (ADP) (glutaredoxin) | ADP + glutaredoxin (reduced) <-> H2O + dADP + glutaredoxin (oxidized) | cytosol_0 | - | Photobacterium_phosphoreum_S20_bc16__testmultiplegenomes.RAST.CDS.707 | -
guanylate kinase (GMP:dATP) | H+ + dATP + GMP <-> GDP + dADP | cytosol_0 | - | Photobacterium_phosphoreum_S20_bc16__testmultiplegenomes.RAST.CDS.1924 | -
ribonucleoside-diphosphate reductase (UDP) (glutaredoxin) | UDP + glutaredoxin (reduced) <-> H2O + dUDP + glutaredoxin (oxidized) | cytosol_0 | - | Photobacterium_phosphoreum_S20_bc16__testmultiplegenomes.RAST.CDS.707 | -
phosphoadenylyl-sulfate reductase (glutaredoxin) | 3-phosphoadenylylsulfate + glutaredoxin (reduced) <-> Adenosine 3-5-bisphosphate + H+ + Sulfite + glutaredoxin (oxidized) | cytosol_0 | 1.8.4.8 | Photobacterium_phosphoreum_S20_bc16__testmultiplegenomes.RAST.CDS.707 | -
Adenosine 3 5 bisphosphate 3 phosphohydrolase | H2O + Adenosine 3-5-bisphosphate -> Phosphate + AMP | cytosol_0 | 3.1.3.7 | Photobacterium_phosphoreum_S20_bc16__testmultiplegenomes.RAST.CDS.1646 or Photobacterium_phosphoreum_S20_bc16__testmultiplegenomes.RAST.CDS.1508 or Photobacterium_phosphoreum_S20_bc16__testmultiplegenomes.RAST.CDS.1645 | -
D glucose 6 phosphate aldose ketose isomerase | D-glucose-6-phosphate <-> D-fructose-6-phosphate | cytosol_0 | 5.3.1.9 | Photobacterium_phosphoreum_S20_bc16__testmultiplegenomes.RAST.CDS.1531 | -
D mannose 6 phosphate aldose ketose isomerase | D-mannose-6-phosphate <-> D-fructose-6-phosphate | cytosol_0 | 5.3.1.8 | Photobacterium_phosphoreum_S20_bc16__testmultiplegenomes.RAST.CDS.2514 | -
3-Hydroxy-2-methylpropanoate:NAD+ oxidoreductase | NAD + 3-Hydroxyisobutyrate <-> NADH + H+ + 3-Oxo-2-methylpropanoate | cytosol_0 | 1.1.1.31 | Photobacterium_phosphoreum_S20_bc16__testmultiplegenomes.RAST.CDS.979 or Photobacterium_phosphoreum_S20_bc16__testmultiplegenomes.RAST.CDS.1811 | -
Dihydrolipoamide:NAD+ oxidoreductase | NAD + Dihydrolipoamide <-> NADH + H+ + Lipoamide | cytosol_0 | 1.8.1.4 | Photobacterium_phosphoreum_S20_bc16__testmultiplegenomes.RAST.CDS.2175 | -
Ferredoxin:NADP+ oxidoreductase | NADP + H+ + Reducedferredoxin -> NADPH + Oxidizedferredoxin | cytosol_0 | 1.18.1.2 | Photobacterium_phosphoreum_S20_bc16__testmultiplegenomes.RAST.CDS.1972 | -
hydrogen ferredoxin oxidoreductase | 2 H+ + 2 Reducedferredoxin <-> 2 Oxidizedferredoxin + H2 | cytosol_0 | 1.12.7.2, 1.12.99.- | Photobacterium_phosphoreum_S20_bc16__testmultiplegenomes.RAST.CDS.1738 or Photobacterium_phosphoreum_S20_bc16__testmultiplegenomes.RAST.CDS.2074 or Photobacterium_phosphoreum_S20_bc16__testmultiplegenomes.RAST.CDS.1310 or (Photobacterium_phosphoreum_S20_bc16__testmultiplegenomes.RAST.CDS.1312 or Photobacterium_phosphoreum_S20_bc16__testmultiplegenomes.RAST.CDS.1311) or Photobacterium_phosphoreum_S20_bc16__testmultiplegenomes.RAST.CDS.11 | -
palmitoyl-lipoteichoic acid synthesis (n=24), linked, glucose substituted | 24 UDP-glucose + Palmitoyllipoteichoic acid (n=24), linked, unsubstituted <-> 24 UDP + Palmitoyllipoteichoic acid (n=24), linked, glucose substituted | cytosol_0 | 2.4.1.52 | Photobacterium_phosphoreum_S20_bc16__testmultiplegenomes.RAST.CDS.1948 | -
FACOAL160(ISO) | ATP + CoA + fa6 -> PPi + AMP + fa6coa | cytosol_0 | 6.2.1.3 | Photobacterium_phosphoreum_S20_bc16__testmultiplegenomes.RAST.CDS.3756 or Photobacterium_phosphoreum_S20_bc16__testmultiplegenomes.RAST.CDS.860 or Photobacterium_phosphoreum_S20_bc16__testmultiplegenomes.RAST.CDS.858 or Photobacterium_phosphoreum_S20_bc16__testmultiplegenomes.RAST.CDS.1462 | -
isohexadecanoyl-glycerol-3-phosphate O-acyltransferase | Glycerol-3-phosphate + fa6coa -> CoA + 1-isohexadecanoyl-sn-glycerol 3-phosphate | cytosol_0 | 2.3.1.15 | Photobacterium_phosphoreum_S20_bc16__testmultiplegenomes.RAST.CDS.1897 | -
Acyl carrier protein acetyltransferase | CoA + Myristoyl-ACP <-> Myristoyl-CoA + ACP | cytosol_0 | - | Photobacterium_phosphoreum_S20_bc16__testmultiplegenomes.RAST.CDS.2777 | -
myristoyl CoA hydrolase | H2O + Myristoyl-CoA -> CoA + H+ + Myristic acid | cytosol_0 | 3.1.2.2 | Photobacterium_phosphoreum_S20_bc16__testmultiplegenomes.RAST.CDS.965 | -
Lysophospholipase L2 (2-acylglycerophosphoethanolamine, n-C14:0) | H2O + 2-Acyl-sn-glycero-3-phosphoethanolamine tetradecanoyl <-> H+ + Glycerophosphoethanolamine + Myristic acid | cytosol_0 | 3.1.1.5 | Photobacterium_phosphoreum_S20_bc16__testmultiplegenomes.RAST.CDS.3598 or Photobacterium_phosphoreum_S20_bc16__testmultiplegenomes.RAST.CDS.1870 or Photobacterium_phosphoreum_S20_bc16__testmultiplegenomes.RAST.CDS.3597 | -
Lysophospholipase L1 (2-acylglycerophosphoethanolamine, n-C16:1) (periplasm) | H2O + 1-Acyl-sn-glycero-3-phosphoethanolamine hexadec-9-enoyl <-> H+ + Glycerophosphoethanolamine + hexadecenoate | cytosol_0 | 3.1.1.5 | Photobacterium_phosphoreum_S20_bc16__testmultiplegenomes.RAST.CDS.3598 or Photobacterium_phosphoreum_S20_bc16__testmultiplegenomes.RAST.CDS.1870 or Photobacterium_phosphoreum_S20_bc16__testmultiplegenomes.RAST.CDS.3597 | -
Lysophospholipase L2 (2-acylglycerophosphoethanolamine, n-C12:0) | H2O + 2-Acyl-sn-glycero-3-phosphoethanolamine dodecanoyl <-> H+ + Glycerophosphoethanolamine + ddca | cytosol_0 | 3.1.1.5 | Photobacterium_phosphoreum_S20_bc16__testmultiplegenomes.RAST.CDS.1870 or Photobacterium_phosphoreum_S20_bc16__testmultiplegenomes.RAST.CDS.3597 or Photobacterium_phosphoreum_S20_bc16__testmultiplegenomes.RAST.CDS.3598 | -
Lysophospholipase L2 (2-acylglycerophosphoethanolamine, n-C16:0) | H2O + 2-Acyl-sn-glycero-3-phosphoethanolamine (n-C16:0) <-> H+ + Palmitate + Glycerophosphoethanolamine | cytosol_0 | 3.1.1.5 | Photobacterium_phosphoreum_S20_bc16__testmultiplegenomes.RAST.CDS.1870 or Photobacterium_phosphoreum_S20_bc16__testmultiplegenomes.RAST.CDS.3597 or Photobacterium_phosphoreum_S20_bc16__testmultiplegenomes.RAST.CDS.3598 | -
Lysophospholipase L1 (2-acylglycerophosphotidate, n-C16:0) (periplasm) | H2O + 1-hexadecanoyl-sn-glycerol 3-phosphate <-> 2 H+ + Glycerol-3-phosphate + Palmitate | cytosol_0 | 3.1.1.5 | Photobacterium_phosphoreum_S20_bc16__testmultiplegenomes.RAST.CDS.3597 or Photobacterium_phosphoreum_S20_bc16__testmultiplegenomes.RAST.CDS.1870 or Photobacterium_phosphoreum_S20_bc16__testmultiplegenomes.RAST.CDS.3598 | -
glycerol-3-phosphate dehydrogenase (menaquinone-8) | Glycerol-3-phosphate + Menaquinone 8 -> Glycerone-phosphate + Menaquinol 8 | cytosol_0 | 1.1.99.5 | Photobacterium_phosphoreum_S20_bc16__testmultiplegenomes.RAST.CDS.1893 or (Photobacterium_phosphoreum_S20_bc16__testmultiplegenomes.RAST.CDS.2932 and Photobacterium_phosphoreum_S20_bc16__testmultiplegenomes.RAST.CDS.2931) | -
Glycerone phosphate phosphohydrolase (alkaline optimum) | H2O + Glycerone-phosphate -> Phosphate + Glycerone | cytosol_0 | 3.1.3.1, 3.1.3.2 | Photobacterium_phosphoreum_S20_bc16__testmultiplegenomes.RAST.CDS.588 | -
fumarate reductase | Fumarate + Menaquinol 8 <-> Succinate + Menaquinone 8 | cytosol_0 | 1.3.99.1 | Photobacterium_phosphoreum_S20_bc16__testmultiplegenomes.RAST.CDS.1566 and Photobacterium_phosphoreum_S20_bc16__testmultiplegenomes.RAST.CDS.886 and Photobacterium_phosphoreum_S20_bc16__testmultiplegenomes.RAST.CDS.885 and Photobacterium_phosphoreum_S20_bc16__testmultiplegenomes.RAST.CDS.1567 | -
fumarate reductase | Fumarate + 2-Demethylmenaquinol 8 <-> Succinate + 2-Demethylmenaquinone 8 | cytosol_0 | 1.3.99.1 | Photobacterium_phosphoreum_S20_bc16__testmultiplegenomes.RAST.CDS.885 and Photobacterium_phosphoreum_S20_bc16__testmultiplegenomes.RAST.CDS.886 and Photobacterium_phosphoreum_S20_bc16__testmultiplegenomes.RAST.CDS.1567 and Photobacterium_phosphoreum_S20_bc16__testmultiplegenomes.RAST.CDS.1566 | -
protoporphyrinogen oxidase (anaerobic) | 3 Fumarate + ProtoporphyrinogenIX <-> 3 Succinate + Protoporphyrin | cytosol_0 | 1.3.3.4 | Photobacterium_phosphoreum_S20_bc16__testmultiplegenomes.RAST.CDS.1814 | -
O-Succinyl-L-homoserine succinate-lyase (adding cysteine) | Succinate + H+ + Cystathionine <-> L-Cysteine + O-Succinyl-L-homoserine | cytosol_0 | 2.5.1.48 | Photobacterium_phosphoreum_S20_bc16__testmultiplegenomes.RAST.CDS.1989 | -
Gly-Cys aminopeptidase | H2O + Gly-Cys <-> Glycine + L-Cysteine | cytosol_0 | 3.4.11.2 | Photobacterium_phosphoreum_S20_bc16__testmultiplegenomes.RAST.CDS.2366 or Photobacterium_phosphoreum_S20_bc16__testmultiplegenomes.RAST.CDS.300 or (Photobacterium_phosphoreum_S20_bc16__testmultiplegenomes.RAST.CDS.1409 or Photobacterium_phosphoreum_S20_bc16__testmultiplegenomes.RAST.CDS.3905) or (Photobacterium_phosphoreum_S20_bc16__testmultiplegenomes.RAST.CDS.1167 or Photobacterium_phosphoreum_S20_bc16__testmultiplegenomes.RAST.CDS.1168) | -
aminopeptidase | H2O + gly-asp-L <-> Glycine + L-Aspartate | cytosol_0 | 3.4.13.18 | Photobacterium_phosphoreum_S20_bc16__testmultiplegenomes.RAST.CDS.2366 or Photobacterium_phosphoreum_S20_bc16__testmultiplegenomes.RAST.CDS.300 or (Photobacterium_phosphoreum_S20_bc16__testmultiplegenomes.RAST.CDS.1409 or Photobacterium_phosphoreum_S20_bc16__testmultiplegenomes.RAST.CDS.3905) or (Photobacterium_phosphoreum_S20_bc16__testmultiplegenomes.RAST.CDS.1168 or Photobacterium_phosphoreum_S20_bc16__testmultiplegenomes.RAST.CDS.1167) | -
Gly-Phe aminopeptidase | H2O + Gly-Phe <-> Glycine + L-Phenylalanine | cytosol_0 | 3.4.11.2 | Photobacterium_phosphoreum_S20_bc16__testmultiplegenomes.RAST.CDS.2366 or Photobacterium_phosphoreum_S20_bc16__testmultiplegenomes.RAST.CDS.300 or (Photobacterium_phosphoreum_S20_bc16__testmultiplegenomes.RAST.CDS.1409 or Photobacterium_phosphoreum_S20_bc16__testmultiplegenomes.RAST.CDS.3905) or (Photobacterium_phosphoreum_S20_bc16__testmultiplegenomes.RAST.CDS.1167 or Photobacterium_phosphoreum_S20_bc16__testmultiplegenomes.RAST.CDS.1168) | -
aminopeptidase | H2O + L-alanylglycine <-> Glycine + L-Alanine | cytosol_0 | 3.4.13.18 | Photobacterium_phosphoreum_S20_bc16__testmultiplegenomes.RAST.CDS.2366 or Photobacterium_phosphoreum_S20_bc16__testmultiplegenomes.RAST.CDS.300 or (Photobacterium_phosphoreum_S20_bc16__testmultiplegenomes.RAST.CDS.3905 or Photobacterium_phosphoreum_S20_bc16__testmultiplegenomes.RAST.CDS.1409) or (Photobacterium_phosphoreum_S20_bc16__testmultiplegenomes.RAST.CDS.1168 or Photobacterium_phosphoreum_S20_bc16__testmultiplegenomes.RAST.CDS.1167) | -
Gly-Try aminopeptidase | H2O + Gly-Tyr <-> Glycine + L-Tyrosine | cytosol_0 | 3.4.11.2 | Photobacterium_phosphoreum_S20_bc16__testmultiplegenomes.RAST.CDS.2366 or Photobacterium_phosphoreum_S20_bc16__testmultiplegenomes.RAST.CDS.300 or (Photobacterium_phosphoreum_S20_bc16__testmultiplegenomes.RAST.CDS.3905 or Photobacterium_phosphoreum_S20_bc16__testmultiplegenomes.RAST.CDS.1409) or (Photobacterium_phosphoreum_S20_bc16__testmultiplegenomes.RAST.CDS.1167 or Photobacterium_phosphoreum_S20_bc16__testmultiplegenomes.RAST.CDS.1168) | -
aminopeptidase | H2O + Gly-Gln <-> Glycine + L-Glutamine | cytosol_0 | 3.4.13.18 | Photobacterium_phosphoreum_S20_bc16__testmultiplegenomes.RAST.CDS.2366 or Photobacterium_phosphoreum_S20_bc16__testmultiplegenomes.RAST.CDS.300 or (Photobacterium_phosphoreum_S20_bc16__testmultiplegenomes.RAST.CDS.1409 or Photobacterium_phosphoreum_S20_bc16__testmultiplegenomes.RAST.CDS.3905) or (Photobacterium_phosphoreum_S20_bc16__testmultiplegenomes.RAST.CDS.1168 or Photobacterium_phosphoreum_S20_bc16__testmultiplegenomes.RAST.CDS.1167) | -
methionyl aminopeptidase | H2O + gly-glu-L <-> L-Glutamate + Glycine | cytosol_0 | - | Photobacterium_phosphoreum_S20_bc16__testmultiplegenomes.RAST.CDS.2366 or Photobacterium_phosphoreum_S20_bc16__testmultiplegenomes.RAST.CDS.300 or (Photobacterium_phosphoreum_S20_bc16__testmultiplegenomes.RAST.CDS.1409 or Photobacterium_phosphoreum_S20_bc16__testmultiplegenomes.RAST.CDS.3905) or (Photobacterium_phosphoreum_S20_bc16__testmultiplegenomes.RAST.CDS.1167 or Photobacterium_phosphoreum_S20_bc16__testmultiplegenomes.RAST.CDS.1168) | -
10-Formyltetrahydrofolate:L-glutamate ligase (ADP-forming) | ATP + L-Glutamate + 10-Formyltetrahydrofolate -> ADP + Phosphate + H+ + 10-Formyl-THF-L-glutamate | cytosol_0 | 6.3.2.12, 6.3.2.17 | Photobacterium_phosphoreum_S20_bc16__testmultiplegenomes.RAST.CDS.2596 and Photobacterium_phosphoreum_S20_bc16__testmultiplegenomes.RAST.CDS.2596 | -
methionyl aminopeptidase | H2O + ala-L-glu-L <-> L-Glutamate + L-Alanine | cytosol_0 | - | Photobacterium_phosphoreum_S20_bc16__testmultiplegenomes.RAST.CDS.2366 or Photobacterium_phosphoreum_S20_bc16__testmultiplegenomes.RAST.CDS.300 or (Photobacterium_phosphoreum_S20_bc16__testmultiplegenomes.RAST.CDS.3905 or Photobacterium_phosphoreum_S20_bc16__testmultiplegenomes.RAST.CDS.1409) or (Photobacterium_phosphoreum_S20_bc16__testmultiplegenomes.RAST.CDS.1168 or Photobacterium_phosphoreum_S20_bc16__testmultiplegenomes.RAST.CDS.1167) | -
gamma glutamyltranspeptidase family protein | L-Glutamate + H+ + L-3-Cyanoalanine -> H2O + CO2 + gamma-Glutamyl-3-aminopropiononitrile | cytosol_0 | 2.3.2.2 | Photobacterium_phosphoreum_S20_bc16__testmultiplegenomes.RAST.CDS.1685 or Photobacterium_phosphoreum_S20_bc16__testmultiplegenomes.RAST.CDS.1686 | -
GramNegativeBiomass auto biomass | 0.0126897 dCTP + 0.00280616 Tetrahydrofolate + 0.285438 L-Lysine + 0.00280616 Ubiquinone-8 + 35.5403 H2O + Protein biosynthesis + 0.00280616 ACP + 0.00280616 Riboflavin + 0.00280616 NAD + 0.50987 Glycine + 0.120677 L-Tyrosine + DNA replication + 0.219088 L-Glutamate + 0.00280616 Calomide + 0.00280616 Mg + 0.00280616 Sulfate + 0.0126897 dGTP + 0.0193551 TTP + 0.00280616 Putrescine + 0.00280616 FAD + 0.00280616 GSH + 0.00280616 BIOT + 0.00280616 5-Methyltetrahydrofolate + RNA transcription + 0.00280616 Cu2+ + 0.00280616 Siroheme + 0.00280616 Fe2+ + 0.241799 L-Isoleucine + 0.375389 L-Leucine + 0.00280616 FMN + 0.184355 L-Proline + 0.135407 GTP + 0.00280616 10-Formyltetrahydrofolate + 0.0311453 Phosphatidylglycerol dioctadecanoyl + 0.00280616 Co2+ + 0.427934 L-Alanine + 0.00280616 UDP-N-acetylglucosamine + 0.0472019 L-Tryptophan + 0.00280616 TPP + 0.352233 L-Valine + 0.00280616 Ca2+ + 0.179456 L-Serine + 0.0250106 core oligosaccharide lipid A + 0.00280616 CoA + 0.127801 L-Methionine + 0.0311453 Stearoylcardiolipin (B. subtilis) + 0.219088 L-Glutamine + 0.0792636 L-Histidine + 0.00280616 NADP + 0.00280616 Menaquinone 8 + 0.00280616 fe3 + 0.154519 L-Phenylalanine + 0.246697 L-Arginine + 0.00280616 Zn2+ + 0.00280616 2-Demethylmenaquinone 8 + 0.200831 L-Asparagine + 0.00280616 Mn2+ + 40.1102 ATP + 0.0250106 Peptidoglycan polymer (n subunits) + 0.00280616 Heme + 0.200831 L-Aspartate + 0.0761465 L-Cysteine + 0.00280616 Spermidine + 0.00280616 K+ + 0.0250106 Bactoprenyl diphosphate + 0.00280616 S-Adenosyl-L-methionine + 0.211073 L-Threonine + 0.0311453 phosphatidylethanolamine dioctadecanoyl + 0.00280616 Pyridoxal phosphate + 0.00280616 Cl- + 0.0908319 UTP + 0.0193551 dATP + 0.0841036 CTP -> Biomass + 40 ADP + 39.9972 Phosphate + 0.0250106 Peptidoglycan polymer (n-1 subunits) + 0.00280616 apo-ACP + 40 H+ + 0.484608 PPi + 0.00280616 Cobinamide + 0.00280616 Dimethylbenzimidazole | cytosol_0 | - | - | -
Peptidoglycan subunit synthesis | Undecaprenyl-diphospho-N-acetylmuramoyl--N-acetylglucosamine-L-ala-D-glu-meso-2-6-diaminopimeloyl-D-ala-D-ala + Peptidoglycan polymer (n-1 subunits) <-> Bactoprenyl diphosphate + Peptidoglycan polymer (n subunits) | cytosol_0 | - | Photobacterium_phosphoreum_S20_bc16__testmultiplegenomes.RAST.CDS.2197 or Photobacterium_phosphoreum_S20_bc16__testmultiplegenomes.RAST.CDS.4380 or Photobacterium_phosphoreum_S20_bc16__testmultiplegenomes.RAST.CDS.1999 or Photobacterium_phosphoreum_S20_bc16__testmultiplegenomes.RAST.CDS.3737 | -
methionyl aminopeptidase | H2O + ala-L-Thr-L <-> L-Alanine + L-Threonine | cytosol_0 | - | Photobacterium_phosphoreum_S20_bc16__testmultiplegenomes.RAST.CDS.2366 or Photobacterium_phosphoreum_S20_bc16__testmultiplegenomes.RAST.CDS.300 or (Photobacterium_phosphoreum_S20_bc16__testmultiplegenomes.RAST.CDS.1409 or Photobacterium_phosphoreum_S20_bc16__testmultiplegenomes.RAST.CDS.3905) or (Photobacterium_phosphoreum_S20_bc16__testmultiplegenomes.RAST.CDS.1167 or Photobacterium_phosphoreum_S20_bc16__testmultiplegenomes.RAST.CDS.1168) | -
aminopeptidase | H2O + Ala-Gln <-> L-Alanine + L-Glutamine | cytosol_0 | 3.4.13.18 | Photobacterium_phosphoreum_S20_bc16__testmultiplegenomes.RAST.CDS.2366 or Photobacterium_phosphoreum_S20_bc16__testmultiplegenomes.RAST.CDS.300 or (Photobacterium_phosphoreum_S20_bc16__testmultiplegenomes.RAST.CDS.1409 or Photobacterium_phosphoreum_S20_bc16__testmultiplegenomes.RAST.CDS.3905) or (Photobacterium_phosphoreum_S20_bc16__testmultiplegenomes.RAST.CDS.1168 or Photobacterium_phosphoreum_S20_bc16__testmultiplegenomes.RAST.CDS.1167) | -
aminopeptidase | H2O + ala-L-asp-L <-> L-Alanine + L-Aspartate | cytosol_0 | 3.4.13.18 | Photobacterium_phosphoreum_S20_bc16__testmultiplegenomes.RAST.CDS.2366 or Photobacterium_phosphoreum_S20_bc16__testmultiplegenomes.RAST.CDS.300 or (Photobacterium_phosphoreum_S20_bc16__testmultiplegenomes.RAST.CDS.3905 or Photobacterium_phosphoreum_S20_bc16__testmultiplegenomes.RAST.CDS.1409) or (Photobacterium_phosphoreum_S20_bc16__testmultiplegenomes.RAST.CDS.1168 or Photobacterium_phosphoreum_S20_bc16__testmultiplegenomes.RAST.CDS.1167) | -
aminopeptidase | H2O + Ala-His <-> L-Alanine + L-Histidine | cytosol_0 | 3.4.13.18 | Photobacterium_phosphoreum_S20_bc16__testmultiplegenomes.RAST.CDS.2366 or Photobacterium_phosphoreum_S20_bc16__testmultiplegenomes.RAST.CDS.300 or (Photobacterium_phosphoreum_S20_bc16__testmultiplegenomes.RAST.CDS.1409 or Photobacterium_phosphoreum_S20_bc16__testmultiplegenomes.RAST.CDS.3905) or (Photobacterium_phosphoreum_S20_bc16__testmultiplegenomes.RAST.CDS.1168 or Photobacterium_phosphoreum_S20_bc16__testmultiplegenomes.RAST.CDS.1167) | -
methionyl aminopeptidase | H2O + H+ + met-L-ala-L <-> L-Alanine + L-Methionine | cytosol_0 | - | Photobacterium_phosphoreum_S20_bc16__testmultiplegenomes.RAST.CDS.2366 or Photobacterium_phosphoreum_S20_bc16__testmultiplegenomes.RAST.CDS.300 or (Photobacterium_phosphoreum_S20_bc16__testmultiplegenomes.RAST.CDS.1409 or Photobacterium_phosphoreum_S20_bc16__testmultiplegenomes.RAST.CDS.3905) or (Photobacterium_phosphoreum_S20_bc16__testmultiplegenomes.RAST.CDS.1168 or Photobacterium_phosphoreum_S20_bc16__testmultiplegenomes.RAST.CDS.1167) | -
L-methionine-S-oxide reductase | trdrd + L-Methionine Sulfoxide <-> H2O + L-Methionine + trdox | cytosol_0 | 1.8.4.5 | Photobacterium_phosphoreum_S20_bc16__testmultiplegenomes.RAST.CDS.3876 or Photobacterium_phosphoreum_S20_bc16__testmultiplegenomes.RAST.CDS.2817 | -
L methionine thioredoxin disulfide S oxidoreductase L methionine R S oxide forming | H2O + L-Methionine + trdox <-> trdrd + L-Methionine (R)-S-oxide | cytosol_0 | 1.8.4.14 | Photobacterium_phosphoreum_S20_bc16__testmultiplegenomes.RAST.CDS.294 | -
O3 acetyl L serine thiosulfate 2 amino 2 carboxyethyltransferase reducing L cysteine forming | H2S2O3 + O-Acetyl-L-serine + trdrd -> Acetate + H+ + Sulfite + L-Cysteine + trdox | cytosol_0 | 2.5.1.47, 2.5.1.49 | Photobacterium_phosphoreum_S20_bc16__testmultiplegenomes.RAST.CDS.1079 | -
peptide-methionine:thioredoxin-disulfide S-oxidoreductase | H2O + trdox + Peptide-L-methionine <-> trdrd + Peptide-L-methionine (R)-S-oxide | cytosol_0 | 1.8.4.12 | Photobacterium_phosphoreum_S20_bc16__testmultiplegenomes.RAST.CDS.2651 | -
AMP sulfite thioredoxin disulfide oxidoreductaseadenosine 5 phosphosulfate forming | APS + trdrd -> AMP + H+ + Sulfite + trdox | cytosol_0 | 1.8.4.10 | Photobacterium_phosphoreum_S20_bc16__testmultiplegenomes.RAST.CDS.1521 | -
hydrogen peroxide reductase (thioredoxin) | H2O2 + trdrd -> 2 H2O + trdox | cytosol_0 | 1.11.1.- | Photobacterium_phosphoreum_S20_bc16__testmultiplegenomes.RAST.CDS.2421 | -
aminopeptidase | H2O + Gly-Met <-> Glycine + L-Methionine | cytosol_0 | 3.4.13.18 | Photobacterium_phosphoreum_S20_bc16__testmultiplegenomes.RAST.CDS.2366 or Photobacterium_phosphoreum_S20_bc16__testmultiplegenomes.RAST.CDS.300 or (Photobacterium_phosphoreum_S20_bc16__testmultiplegenomes.RAST.CDS.3905 or Photobacterium_phosphoreum_S20_bc16__testmultiplegenomes.RAST.CDS.1409) or (Photobacterium_phosphoreum_S20_bc16__testmultiplegenomes.RAST.CDS.1167 or Photobacterium_phosphoreum_S20_bc16__testmultiplegenomes.RAST.CDS.1168) | -
Gly-Leu aminopeptidase | H2O + Gly-Leu <-> Glycine + L-Leucine | cytosol_0 | 3.4.11.2 | Photobacterium_phosphoreum_S20_bc16__testmultiplegenomes.RAST.CDS.2366 or Photobacterium_phosphoreum_S20_bc16__testmultiplegenomes.RAST.CDS.300 or (Photobacterium_phosphoreum_S20_bc16__testmultiplegenomes.RAST.CDS.1409 or Photobacterium_phosphoreum_S20_bc16__testmultiplegenomes.RAST.CDS.3905) or (Photobacterium_phosphoreum_S20_bc16__testmultiplegenomes.RAST.CDS.1167 or Photobacterium_phosphoreum_S20_bc16__testmultiplegenomes.RAST.CDS.1168) | -
methionyl aminopeptidase | H2O + gly-asn-L <-> Glycine + L-Asparagine | cytosol_0 | - | Photobacterium_phosphoreum_S20_bc16__testmultiplegenomes.RAST.CDS.2366 or Photobacterium_phosphoreum_S20_bc16__testmultiplegenomes.RAST.CDS.300 or (Photobacterium_phosphoreum_S20_bc16__testmultiplegenomes.RAST.CDS.3905 or Photobacterium_phosphoreum_S20_bc16__testmultiplegenomes.RAST.CDS.1409) or (Photobacterium_phosphoreum_S20_bc16__testmultiplegenomes.RAST.CDS.1168 or Photobacterium_phosphoreum_S20_bc16__testmultiplegenomes.RAST.CDS.1167) | -
quinone reductase | NADH + H+ + 2-Demethylmenaquinone 8 -> NAD + 2-Demethylmenaquinol 8 | cytosol_0 | 1.6.5.2, 1.6.5.3 | Photobacterium_phosphoreum_S20_bc16__testmultiplegenomes.RAST.CDS.2757 or Photobacterium_phosphoreum_S20_bc16__testmultiplegenomes.RAST.CDS.2976 or Photobacterium_phosphoreum_S20_bc16__testmultiplegenomes.RAST.CDS.1206 or Photobacterium_phosphoreum_S20_bc16__testmultiplegenomes.RAST.CDS.689 | -
Trimethylamine N-oxide reductase (demethylmenaquinol 8) | H+ + (CH3)3NO + 2-Demethylmenaquinol 8 <-> H2O + (CH3)3N + 2-Demethylmenaquinone 8 | cytosol_0 | - | Photobacterium_phosphoreum_S20_bc16__testmultiplegenomes.RAST.CDS.602 or Photobacterium_phosphoreum_S20_bc16__testmultiplegenomes.RAST.CDS.604 or Photobacterium_phosphoreum_S20_bc16__testmultiplegenomes.RAST.CDS.603 | -
Trimethylamine N-oxide reductase (menaquinol 8) | H+ + (CH3)3NO + Menaquinol 8 <-> H2O + (CH3)3N + Menaquinone 8 | cytosol_0 | - | (Photobacterium_phosphoreum_S20_bc16__testmultiplegenomes.RAST.CDS.660 or Photobacterium_phosphoreum_S20_bc16__testmultiplegenomes.RAST.CDS.52 or Photobacterium_phosphoreum_S20_bc16__testmultiplegenomes.RAST.CDS.2963) or (Photobacterium_phosphoreum_S20_bc16__testmultiplegenomes.RAST.CDS.2964 or Photobacterium_phosphoreum_S20_bc16__testmultiplegenomes.RAST.CDS.53 or Photobacterium_phosphoreum_S20_bc16__testmultiplegenomes.RAST.CDS.661 or Photobacterium_phosphoreum_S20_bc16__testmultiplegenomes.RAST.CDS.2818) | -
NADH dehydrogenase (menaquinone-8 & 0 protons) | NADH + H+ + Menaquinone 8 -> NAD + Menaquinol 8 | cytosol_0 | 1.6.5.3 | Photobacterium_phosphoreum_S20_bc16__testmultiplegenomes.RAST.CDS.2757 or Photobacterium_phosphoreum_S20_bc16__testmultiplegenomes.RAST.CDS.2976 or Photobacterium_phosphoreum_S20_bc16__testmultiplegenomes.RAST.CDS.1206 or Photobacterium_phosphoreum_S20_bc16__testmultiplegenomes.RAST.CDS.689 | -
Dimethyl sulfoxide reductase (Menaquinol 8) | DMSO + Menaquinol 8 <-> H2O + Methyl sulfide + Menaquinone 8 | cytosol_0 | - | Photobacterium_phosphoreum_S20_bc16__testmultiplegenomes.RAST.CDS.602 or Photobacterium_phosphoreum_S20_bc16__testmultiplegenomes.RAST.CDS.604 or Photobacterium_phosphoreum_S20_bc16__testmultiplegenomes.RAST.CDS.603 | -
Dimethyl sulfoxide reductase (Demethylmenaquinol 8) | DMSO + 2-Demethylmenaquinol 8 <-> H2O + Methyl sulfide + 2-Demethylmenaquinone 8 | cytosol_0 | - | Photobacterium_phosphoreum_S20_bc16__testmultiplegenomes.RAST.CDS.602 or Photobacterium_phosphoreum_S20_bc16__testmultiplegenomes.RAST.CDS.604 or Photobacterium_phosphoreum_S20_bc16__testmultiplegenomes.RAST.CDS.603 | -
L-Lactate dehydrogenase (menaquinone) | L-Lactate + Menaquinone 8 -> Pyruvate + Menaquinol 8 | cytosol_0 | 1.1.2.3 | Photobacterium_phosphoreum_S20_bc16__testmultiplegenomes.RAST.CDS.268 | -
dihydroorotic acid (menaquinone-8) | S-Dihydroorotate + Menaquinone 8 -> Orotate + Menaquinol 8 | cytosol_0 | 1.3.3.1 | Photobacterium_phosphoreum_S20_bc16__testmultiplegenomes.RAST.CDS.303 | -
isopentadecanoyl-CDPdiacylglycerol:sn-glycerol-3-phosphate 3-phosphatidyltransferase | Glycerol-3-phosphate + CDP-1,2-diisopentadecanoylglycerol <-> CMP + Diisopentadecanoylphosphatidylglycerophosphate | cytosol_0 | 2.7.8.5 | Photobacterium_phosphoreum_S20_bc16__testmultiplegenomes.RAST.CDS.3002 | -
isopentadecanoyl-Phosphatidylglycerophosphate phosphohydrolase | H2O + Diisopentadecanoylphosphatidylglycerophosphate -> Phosphate + H+ + Diisopentadecanoylphosphatidylglycerol | cytosol_0 | 3.1.3.27 | Photobacterium_phosphoreum_S20_bc16__testmultiplegenomes.RAST.CDS.1134 or Photobacterium_phosphoreum_S20_bc16__testmultiplegenomes.RAST.CDS.374 | -
anteisopentadecanoyl-glycerol-3-phosphate O-acyltransferase | Glycerol-3-phosphate + fa4coa -> CoA + 1-anteisopentadecanoyl-sn-glycerol 3-phosphate | cytosol_0 | 2.3.1.15 | Photobacterium_phosphoreum_S20_bc16__testmultiplegenomes.RAST.CDS.1897 | -
isoheptadecanoyl-glycerol-3-phosphate O-acyltransferase | Glycerol-3-phosphate + fa11coa -> CoA + 1-isoheptadecanoyl-sn-glycerol 3-phosphate | cytosol_0 | 2.3.1.15 | Photobacterium_phosphoreum_S20_bc16__testmultiplegenomes.RAST.CDS.1897 | -
Lysophospholipase L2 (2-acylglycerophosphotidate, n-C12:0) | H2O + 2-dodecanoyl-sn-glycerol 3-phosphate <-> 2 H+ + Glycerol-3-phosphate + ddca | cytosol_0 | 3.1.1.5 | Photobacterium_phosphoreum_S20_bc16__testmultiplegenomes.RAST.CDS.3597 or Photobacterium_phosphoreum_S20_bc16__testmultiplegenomes.RAST.CDS.1870 or Photobacterium_phosphoreum_S20_bc16__testmultiplegenomes.RAST.CDS.3598 | -
Lysophospholipase L1 (2-acylglycerophosphotidate, n-C12:0) (periplasm) | H2O + 1-dodecanoyl-sn-glycerol 3-phosphate <-> H+ + Glycerol-3-phosphate + ddca | cytosol_0 | 3.1.1.5 | Photobacterium_phosphoreum_S20_bc16__testmultiplegenomes.RAST.CDS.1870 or Photobacterium_phosphoreum_S20_bc16__testmultiplegenomes.RAST.CDS.3597 or Photobacterium_phosphoreum_S20_bc16__testmultiplegenomes.RAST.CDS.3598 | -
Lysophospholipase L2 (2-acylglycerophosphotidate, n-C18:1) | H2O + 2-octadec-11-enoyl-sn-glycerol 3-phosphate <-> 2 H+ + Glycerol-3-phosphate + octadecenoate | cytosol_0 | 3.1.1.5 | Photobacterium_phosphoreum_S20_bc16__testmultiplegenomes.RAST.CDS.1870 or Photobacterium_phosphoreum_S20_bc16__testmultiplegenomes.RAST.CDS.3597 or Photobacterium_phosphoreum_S20_bc16__testmultiplegenomes.RAST.CDS.3598 | -
Lysophospholipase L1 (2-acylglycerophosphotidate, n-C18:1) (periplasm) | H2O + 1-octadec-11-enoyl-sn-glycerol 3-phosphate <-> 2 H+ + Glycerol-3-phosphate + octadecenoate | cytosol_0 | 3.1.1.5 | Photobacterium_phosphoreum_S20_bc16__testmultiplegenomes.RAST.CDS.3598 or Photobacterium_phosphoreum_S20_bc16__testmultiplegenomes.RAST.CDS.1870 or Photobacterium_phosphoreum_S20_bc16__testmultiplegenomes.RAST.CDS.3597 | -
anteisopentadecanoyl-CDPdiacylglycerol:sn-glycerol-3-phosphate 3-phosphatidyltransferase | Glycerol-3-phosphate + CDP-1,2-dianteisopentadecanoylglycerol <-> CMP + Dianteisopentadecanoylphosphatidylglycerophosphate | cytosol_0 | 2.7.8.5 | Photobacterium_phosphoreum_S20_bc16__testmultiplegenomes.RAST.CDS.3002 | -
anteisopentadecanoyl-Phosphatidylglycerophosphate phosphohydrolase | H2O + Dianteisopentadecanoylphosphatidylglycerophosphate -> Phosphate + H+ + Dianteisopentadecanoylphosphatidylglycerol | cytosol_0 | 3.1.3.27 | Photobacterium_phosphoreum_S20_bc16__testmultiplegenomes.RAST.CDS.1134 or Photobacterium_phosphoreum_S20_bc16__testmultiplegenomes.RAST.CDS.374 | -
glycerol-3-phosphate acyltransferase (C18:0) | H+ + Glycerol-3-phosphate + Octadecanoyl-ACP -> ACP + 1-octadecanoyl-sn-glycerol 3-phosphate | cytosol_0 | 2.3.1.15 | Photobacterium_phosphoreum_S20_bc16__testmultiplegenomes.RAST.CDS.1897 | -
stearyl-ACP:[acyl-carrier-protein] transferase | CoA + H+ + Octodecanoyl-ACP <-> strcoa + ACP | cytosol_0 | 2.3.1.3 | Photobacterium_phosphoreum_S20_bc16__testmultiplegenomes.RAST.CDS.2777 | -
acyl-[acyl-carrier-protein] synthetase  (n-C16:1) | ATP + ACP + hexadecenoate -> PPi + AMP + 2 H+ + Hexadecenoyl-ACP | cytosol_0 | 6.2.1.20 | (Photobacterium_phosphoreum_S20_bc16__testmultiplegenomes.RAST.CDS.3493 or Photobacterium_phosphoreum_S20_bc16__testmultiplegenomes.RAST.CDS.2624) or (Photobacterium_phosphoreum_S20_bc16__testmultiplegenomes.RAST.CDS.3816 or Photobacterium_phosphoreum_S20_bc16__testmultiplegenomes.RAST.CDS.2779 or Photobacterium_phosphoreum_S20_bc16__testmultiplegenomes.RAST.CDS.3817) | -
glycerol-3-phosphate acyltransferase (C16:1) | 2 H+ + Glycerol-3-phosphate + Hexadecenoyl-ACP -> ACP + 1-hexadec-9-enoyl-sn-glycerol 3-phosphate | cytosol_0 | 2.3.1.15 | Photobacterium_phosphoreum_S20_bc16__testmultiplegenomes.RAST.CDS.1897 | -
palmitate acyl carrier protein ligase | ATP + Palmitate + ACP -> PPi + AMP + 2 H+ + Palmitoyl-ACP | cytosol_0 | 6.2.1.20 | Photobacterium_phosphoreum_S20_bc16__testmultiplegenomes.RAST.CDS.2624 or Photobacterium_phosphoreum_S20_bc16__testmultiplegenomes.RAST.CDS.3493 | -
glycerol-3-phosphate acyltransferase (C16:0) | 2 H+ + Glycerol-3-phosphate + Palmitoyl-ACP -> ACP + 1-hexadecanoyl-sn-glycerol 3-phosphate | cytosol_0 | 2.3.1.15 | Photobacterium_phosphoreum_S20_bc16__testmultiplegenomes.RAST.CDS.1897 or (Photobacterium_phosphoreum_S20_bc16__testmultiplegenomes.RAST.CDS.2779 or Photobacterium_phosphoreum_S20_bc16__testmultiplegenomes.RAST.CDS.3816 or Photobacterium_phosphoreum_S20_bc16__testmultiplegenomes.RAST.CDS.3817) | -
acyl-[acyl-carrier-protein] synthetase  (n-C8:0) | ATP + octanoate + ACP -> PPi + AMP + H+ + Octanoyl-ACP | cytosol_0 | 6.2.1.20, 6.2.1.47 | Photobacterium_phosphoreum_S20_bc16__testmultiplegenomes.RAST.CDS.2624 or Photobacterium_phosphoreum_S20_bc16__testmultiplegenomes.RAST.CDS.3493 | -
laurate acyl carrier protein ligase | ATP + ddca + ACP -> PPi + AMP + H+ + Dodecanoyl-ACP | cytosol_0 | 6.2.1.20 | (Photobacterium_phosphoreum_S20_bc16__testmultiplegenomes.RAST.CDS.3817 or Photobacterium_phosphoreum_S20_bc16__testmultiplegenomes.RAST.CDS.3816 or Photobacterium_phosphoreum_S20_bc16__testmultiplegenomes.RAST.CDS.2779) or (Photobacterium_phosphoreum_S20_bc16__testmultiplegenomes.RAST.CDS.2624 or Photobacterium_phosphoreum_S20_bc16__testmultiplegenomes.RAST.CDS.3493) | -
glycerol-3-phosphate acyltransferase (C12:0) | Glycerol-3-phosphate + Dodecanoyl-ACP -> ACP + 1-dodecanoyl-sn-glycerol 3-phosphate | cytosol_0 | 2.3.1.15 | Photobacterium_phosphoreum_S20_bc16__testmultiplegenomes.RAST.CDS.1897 or (Photobacterium_phosphoreum_S20_bc16__testmultiplegenomes.RAST.CDS.2779 or Photobacterium_phosphoreum_S20_bc16__testmultiplegenomes.RAST.CDS.3816 or Photobacterium_phosphoreum_S20_bc16__testmultiplegenomes.RAST.CDS.3817) | -
acyl-[acyl-carrier-protein] synthetase  (n-C14:1) | ATP + ACP + tetradecenoate -> PPi + AMP + 2 H+ + Tetradecenoyl-ACP | cytosol_0 | 6.2.1.20 | Photobacterium_phosphoreum_S20_bc16__testmultiplegenomes.RAST.CDS.3817 or Photobacterium_phosphoreum_S20_bc16__testmultiplegenomes.RAST.CDS.3816 or Photobacterium_phosphoreum_S20_bc16__testmultiplegenomes.RAST.CDS.2779 | -
glycerol-3-phosphate acyltransferase (C14:1) | 2 H+ + Glycerol-3-phosphate + Tetradecenoyl-ACP -> ACP + 1-tetradec-7-enoyl-sn-glycerol 3-phosphate | cytosol_0 | 2.3.1.15 | Photobacterium_phosphoreum_S20_bc16__testmultiplegenomes.RAST.CDS.1897 or (Photobacterium_phosphoreum_S20_bc16__testmultiplegenomes.RAST.CDS.3817 or Photobacterium_phosphoreum_S20_bc16__testmultiplegenomes.RAST.CDS.3816 or Photobacterium_phosphoreum_S20_bc16__testmultiplegenomes.RAST.CDS.2779) | -
Lysophospholipase L1 (2-acylglycerophosphotidate, n-C14:1) (periplasm) | H2O + 1-tetradec-7-enoyl-sn-glycerol 3-phosphate -> 2 H+ + Glycerol-3-phosphate + tetradecenoate | cytosol_0 | 3.1.1.5 | Photobacterium_phosphoreum_S20_bc16__testmultiplegenomes.RAST.CDS.3598 or Photobacterium_phosphoreum_S20_bc16__testmultiplegenomes.RAST.CDS.1870 or Photobacterium_phosphoreum_S20_bc16__testmultiplegenomes.RAST.CDS.3597 | -
Phosphatidylglycerol synthase (n-C16:0) | Glycerol-3-phosphate + CDP-1,2-dihexadecanoylglycerol <-> CMP + Phosphatidylglycerophosphate dihexadecanoyl | cytosol_0 | 2.7.8.5 | Photobacterium_phosphoreum_S20_bc16__testmultiplegenomes.RAST.CDS.3002 | -
phosphatidylglycerol phosphate phosphatase (n-C16:0) | H2O + Phosphatidylglycerophosphate dihexadecanoyl -> Phosphate + H+ + Phosphatidylglycerol dihexadecanoyl | cytosol_0 | 3.1.3.27 | Photobacterium_phosphoreum_S20_bc16__testmultiplegenomes.RAST.CDS.1134 or Photobacterium_phosphoreum_S20_bc16__testmultiplegenomes.RAST.CDS.374 | -
apolipoprotein N-acyltransferase (phosphatidylglycerol, periplasm) | applipoprotein + Phosphatidylglycerol dihexadecanoyl <-> H+ + Lipoprotein + 2-Acyl-sn-glycero-3-phosphoglycerol hexadecanoyl | cytosol_0 | - | Photobacterium_phosphoreum_S20_bc16__testmultiplegenomes.RAST.CDS.2439 | -
apolipoprotein N-acyltransferase (phosphatidylethanolamine, periplasm) | applipoprotein + phosphatidylethanolamine dihexadecanoyl <-> H+ + Lipoprotein + 2-Acyl-sn-glycero-3-phosphoethanolamine (n-C16:0) | cytosol_0 | - | Photobacterium_phosphoreum_S20_bc16__testmultiplegenomes.RAST.CDS.2439 | -
2-acyl-glycerophospho-ethanolamine acyltransferase (n-C16:0) | ATP + Palmitate + 2-Acyl-sn-glycero-3-phosphoethanolamine (n-C16:0) -> PPi + AMP + H+ + phosphatidylethanolamine dihexadecanoyl | cytosol_0 | 2.3.1.40 | Photobacterium_phosphoreum_S20_bc16__testmultiplegenomes.RAST.CDS.2624 or Photobacterium_phosphoreum_S20_bc16__testmultiplegenomes.RAST.CDS.3493 | -
2-acyl-glycerophospho-glycerol acyltransferase (n-C16:0) | ATP + Palmitate + 2-Acyl-sn-glycero-3-phosphoglycerol hexadecanoyl -> PPi + AMP + H+ + Phosphatidylglycerol dihexadecanoyl | cytosol_0 | 2.3.1.40 | Photobacterium_phosphoreum_S20_bc16__testmultiplegenomes.RAST.CDS.3493 or Photobacterium_phosphoreum_S20_bc16__testmultiplegenomes.RAST.CDS.2624 | -
Lysophospholipase L2 (2-acylglycerophosphoglycerol, n-C16:0) | H2O + 2-Acyl-sn-glycero-3-phosphoglycerol hexadecanoyl <-> H+ + Palmitate + Glycerophosphoglycerol | cytosol_0 | 3.1.1.5 | Photobacterium_phosphoreum_S20_bc16__testmultiplegenomes.RAST.CDS.3598 or Photobacterium_phosphoreum_S20_bc16__testmultiplegenomes.RAST.CDS.3597 or Photobacterium_phosphoreum_S20_bc16__testmultiplegenomes.RAST.CDS.1870 | -
Lysophospholipase L2 (2-acylglycerophosphotidate, n-C16:0) | H2O + 2-hexadecanoyl-sn-glycerol 3-phosphate <-> 2 H+ + Glycerol-3-phosphate + Palmitate | cytosol_0 | 3.1.1.5 | Photobacterium_phosphoreum_S20_bc16__testmultiplegenomes.RAST.CDS.1870 or Photobacterium_phosphoreum_S20_bc16__testmultiplegenomes.RAST.CDS.3597 or Photobacterium_phosphoreum_S20_bc16__testmultiplegenomes.RAST.CDS.3598 | -
Phosphatidylglycerol synthase (n-C18:1) | Glycerol-3-phosphate + CDP-1,2-dioctadec-11-enoylglycerol <-> CMP + Phosphatidylglycerophosphate dioctadec-11-enoyl | cytosol_0 | 2.7.8.5 | Photobacterium_phosphoreum_S20_bc16__testmultiplegenomes.RAST.CDS.3002 | -
phosphatidylglycerol phosphate phosphatase (n-C18:1) | H2O + Phosphatidylglycerophosphate dioctadec-11-enoyl -> Phosphate + H+ + Phosphatidylglycerol dioctadec-11-enoyl | cytosol_0 | 3.1.3.27 | Photobacterium_phosphoreum_S20_bc16__testmultiplegenomes.RAST.CDS.1134 or Photobacterium_phosphoreum_S20_bc16__testmultiplegenomes.RAST.CDS.374 | -
Lysophospholipase L2 (2-acylglycerophosphotidate, n-C18:0) | H2O + 2-octadecanoyl-sn-glycerol 3-phosphate <-> 2 H+ + Glycerol-3-phosphate + ocdca | cytosol_0 | 3.1.1.5 | Photobacterium_phosphoreum_S20_bc16__testmultiplegenomes.RAST.CDS.3597 or Photobacterium_phosphoreum_S20_bc16__testmultiplegenomes.RAST.CDS.1870 or Photobacterium_phosphoreum_S20_bc16__testmultiplegenomes.RAST.CDS.3598 | -
isopentadecanoyl-glycerol-3-phosphate O-acyltransferase | Glycerol-3-phosphate + fa3coa -> CoA + 1-isopentadecanoyl-sn-glycerol 3-phosphate | cytosol_0 | 2.3.1.15 | Photobacterium_phosphoreum_S20_bc16__testmultiplegenomes.RAST.CDS.1897 | -
Lysophospholipase L1 (2-acylglycerophosphotidate, n-C18:0) (periplasm) | H2O + 1-octadecanoyl-sn-glycerol 3-phosphate <-> H+ + Glycerol-3-phosphate + ocdca | cytosol_0 | 3.1.1.5 | Photobacterium_phosphoreum_S20_bc16__testmultiplegenomes.RAST.CDS.1870 or Photobacterium_phosphoreum_S20_bc16__testmultiplegenomes.RAST.CDS.3597 or Photobacterium_phosphoreum_S20_bc16__testmultiplegenomes.RAST.CDS.3598 | -